Pathway: Aminobenzoate degradation - Shewanella marisflavi
KEGG pathway smav00627
Organism: Shewanella marisflavi (Prokaryotes > Bacteria > other Gammaproteobacteria > Shewanella)
Derived from the reference map by orthology, which does not show that the pathway is active here.
Class: Metabolism > Xenobiotics biodegradation and metabolism

## Reactions
  Benzoyl phosphate => Benzoate. Benzoyl phosphate + H2O <=> Benzoate + Orthophosphate (R01421, EC 3.6.1.7). Catalysed by acylphosphatase: CFF01_11205.
  Phenol => 4-Hydroxybenzoate. 4-Hydroxybenzoate <=> Phenol + CO2 (R01238, EC 4.1.1.61). Catalysed by flavin prenyltransferase: CFF01_15810.
  Crotonoyl-CoA => (S)-3-Hydroxybutanoyl-CoA. (S)-3-Hydroxybutanoyl-CoA <=> Crotonoyl-CoA + H2O (R03026, EC 4.2.1.17). Catalysed by enoyl-CoA hydratase: CFF01_02730.
  Benzonitrile => Benzoate. Benzonitrile + 2 H2O <=> Benzoate + Ammonia (R05591, EC 3.5.5.1). Catalysed by nitrilase: CFF01_05105.
